Urea cycle in Drosophila erecta

Class: Nitrogen metabolism. Proteins placed by automatic annotation (unreviewed entries).

Sub-pathway: (N(omega)-L-arginino)succinate from L-aspartate and L-citrulline
Step 1 of 1: argininosuccinate synthase (EC 6.3.4.5). Genes: Dere\GG10357 (Dere_GG10357, B3P2N5)
  L-citrulline + L-aspartate + ATP = 2-(N(omega)-L-arginino)succinate + AMP + diphosphate + H(+) [RHEA:10932]

Sub-pathway: L-ornithine and urea from L-arginine
Step 1 of 1: arginase (EC 3.5.3.1). Genes: Dere\GG12792 (Dere_GG12792, B3P974)
  L-arginine + H2O = urea + L-ornithine [RHEA:20569]
